Organism: Spirodela polyrhiza
Source: MapMan bin assignment (MapMan store resource 545)

Genes assigned to this bin (1):
- spipo1g0027100

MapMan bin: Protein biosynthesis > ribosome biogenesis > rRNA biosynthesis > post-transcriptional rRNA modification > pseudouridylation > rRNA pseudouridine synthase (RsuA)
Identifier: 17.1.1.2.2.2
Parent bin: Protein biosynthesis > ribosome biogenesis > rRNA biosynthesis > post-transcriptional rRNA modification > pseudouridylation
